Pyrimidine degradation in Catalinimonas niigatensis NBRC 109829

Genome GCF_030506285.1 (Bacteroidota); 6 of 7 orthologous groups present.

- SsuD, Pyrimidine monooxygenase RutA (COG2141; EC 1.14.99.46): PZB72_RS18765 (WP_302249678.1, 339 aa), PZB72_RS18930 (WP_302249710.1, 339 aa), PZB72_RS20095 (WP_302250073.1, 335 aa)
- PncA, Ureidoacrylate amidohydrolase (COG1335; EC 3.5.1.110): PZB72_RS12610 (WP_302256447.1, 208 aa), PZB72_RS18830 (WP_302249690.1, 249 aa)
- RidA, Enamine deaminase RidA (COG0251; EC 3.5.99.10): PZB72_RS11120 (WP_302256167.1, 188 aa), PZB72_RS11770 (WP_302256291.1, 164 aa), PZB72_RS16140 (WP_302249115.1, 127 aa), PZB72_RS18315 (WP_302249594.1, 157 aa), PZB72_RS18815 (WP_302249688.1, 129 aa), PZB72_RS19525 (WP_302249887.1, 157 aa)
- NfnB, Malonic semialdehyde reductase (COG0778; EC 1.1.1.298): PZB72_RS14655 (WP_302256887.1, 197 aa), PZB72_RS24215 (WP_302251438.1, 328 aa), PZB72_RS28160 (WP_302252809.1, 182 aa)
- YdfG, 3-hydroxy acid dehydrogenase (COG4221; 1.1.1.298;EC 1.1.1.381): PZB72_RS18700 (WP_302249667.1, 295 aa), PZB72_RS27395 (WP_302252585.1, 86 aa), PZB72_RS27460 (WP_302252607.1, 239 aa)
- RutF, NADH-flavin reductase (COG1853; EC 1.5.1.42): PZB72_RS12055 (WP_302256346.1, 175 aa), PZB72_RS14425 (WP_302256814.1, 299 aa), PZB72_RS28805 (WP_302253032.1, 208 aa)
Not found in this genome: UraA (COG2233)
